Organism: [Anoxybacillus] calidus. Proteins placed by automatic annotation (unreviewed entries).

Other members. Genes: HNQ85_002048 (A0A7V9Z0F4)

Pathway: acetoin degradation (ketone degradation) in [Anoxybacillus] calidus.
